Methylglyoxal degradation in Aeromonas hydrophila subsp. hydrophila ATCC 7966

Class: Secondary metabolite metabolism. Proteins placed by automatic annotation (unreviewed entries).

Sub-pathway: (R)-lactate from methylglyoxal
Step 1 of 2: lactoylglutathione lyase (EC 4.4.1.5). Genes: gloA (AHA_2641, A0KLJ9)
  (R)-S-lactoylglutathione = methylglyoxal + glutathione [RHEA:19069]
